Teichoic acid biosynthesis - Weissella hellenica
KEGG pathway whe00552
Organism: Weissella hellenica (Prokaryotes > Bacteria > Bacilli > Weissella)
Derived from the reference map by orthology, which does not show that the pathway is active here.
Class: Metabolism > Glycan biosynthesis and metabolism

Teichoic acids (TAs) are a class of cell surface glycopolymers found in the cell wall of Gram-positive bacteria. They are anionic polymers consisting of glycerol phosphate (GroP) or ribitol phosphate (RboP) repeat units linked by phosphodiester bonds. There are two types of teichoic acids: wall teichoic acid (WTA), which is attached to peptidoglycan by a disaccharide linkage unit, and lipoteichoic acid (LTA), which is attached to the plasma membrane by the Glc-DAG anchor. The repat units of both WTA and LTA may further be modified by glycosyl residues and/or D-alanine esters, generating structural variations.

## Reactions
- CDP-choline + (FucNAc4N)1 (GalNAc)2 (Glc)1 (Rib-ol)1 (P)1 (PP-Und)1 => (Cho)1 (FucNAc4N)1 (GalNAc)2 (Glc)1 (Rib-ol)1 (P)2 (PP-Und)1. CDP-choline + G13199 <=> CMP + G13200 (R12821, EC 2.7.8.-). Catalysed by lipopolysaccharide cholinephosphotransferase: EFA59_03495.
- CDP-glycerol + 4-O-[(2R)-1-Glycerophospho]-N-acetyl-beta-D-mannosaminyl-(1->4)-N-acetyl-alpha-D-glucosaminyl-diphospho-ditrans,octacis-undecaprenol => PolyGroP-WTA. n CDP-glycerol + 4-O-[(2R)-1-Glycerophospho]-N-acetyl-beta-D-mannosaminyl-(1->4)-N-acetyl-alpha-D-glucosaminyl-diphospho-ditrans,octacis-undecaprenol <=> n CMP + PolyGroP-WTA (R12861, EC 2.7.8.12). Catalysed by CDP-glycerol glycerophosphotransferase: EFA59_03525, EFA59_03625.
- PolyGroP-WTA + UDP-D-glucose => alpha-Glycosylated WTA. n UDP-D-glucose + PolyGroP-WTA <=> n UDP + alpha-Glycosylated WTA (R12862, EC 2.4.1.52). Catalysed by poly(glycerol-phosphate) alpha-glucosyltransferase: EFA59_00875, EFA59_00880, EFA59_03545.
- CDP-ribitol + Und-PP-GlcNAc-ManNAc-GroP-RboP => PolyRboP-WTA. n CDP-ribitol + Und-PP-GlcNAc-ManNAc-GroP-RboP <=> n CMP + PolyRboP-WTA (R12865, EC 2.7.8.47). Catalysed by CDP-ribitol ribitolphosphotransferase / teichoic acid ribitol-phosphate polymerase: EFA59_03560.
- (GlcNAc)1 (Gro)2 (ManNAc)1 (P)2 (PP-Und)1 + CDP-ribitol => (GlcNAc)1 (Gro)2 (ManNAc)1 (Rib-ol)1 (*)1 (P)3 (PP-Und)1. n CDP-ribitol + G13172 <=> n CMP + G13173 (R12869, EC 2.7.8.14). Catalysed by CDP-ribitol ribitolphosphotransferase / teichoic acid ribitol-phosphate polymerase: EFA59_03560.
- Phosphatidylglycerol + Glc2-DAG => GroP-Glc2DAG. Phosphatidylglycerol + Glc2-DAG <=> 1,2-Diacyl-sn-glycerol + GroP-Glc2DAG (R12900, EC 2.7.8.20). Catalysed by lipoteichoic acid synthase: EFA59_00075, EFA59_02390.
- Phosphatidylglycerol + GroP-Glc2DAG => Polyglycerolphosphate lipoteichoic acid. n Phosphatidylglycerol + GroP-Glc2DAG <=> n 1,2-Diacyl-sn-glycerol + Polyglycerolphosphate lipoteichoic acid (R12901). Catalysed by lipoteichoic acid synthase: EFA59_00075, EFA59_02390.
- UDP-D-glucose + 1,2-Diacyl-sn-glycerol => alpha-Glc-DAG. UDP-D-glucose + 1,2-Diacyl-sn-glycerol <=> UDP + alpha-Glc-DAG (R12902, EC 2.4.1.337). Catalysed by 1,2-diacylglycerol 3-alpha-glucosyltransferase: EFA59_02370.
- UDP-D-galactose + alpha-Glc-DAG => GalGlc-DAG. UDP-D-galactose + alpha-Glc-DAG <=> UDP + GalGlc-DAG (R12903, EC 2.4.1.-). Catalysed by 1,2-diacylglycerol-3-alpha-glucose alpha-1,2-galactosyltransferase: EFA59_02375.
- Phosphatidylglycerol + GroP-Gal-Glc-DAG => Polyglycerolphosphate lipoteichoic acid. n Phosphatidylglycerol + GroP-Gal-Glc-DAG <=> n 1,2-Diacyl-sn-glycerol + Polyglycerolphosphate lipoteichoic acid (R12813). Catalysed by lipoteichoic acid synthase: EFA59_00075, EFA59_02390.

## Other genes on the map
- EFA59_00180: LytR family transcriptional regulator [K01005; EC 2.7.8.-]
- EFA59_03845: LytR family transcriptional regulator [K01005; EC 2.7.8.-]
